Organism: Eufriesea mexicana. Proteins placed by automatic annotation (unreviewed entries).

Other members. Genes: WN48_09998 (A0A310SJ30)

Pathway: GDP-L-fucose biosynthesis via de novo pathway (nucleotide-sugar biosynthesis) in Eufriesea mexicana.
